# External stimuli response > symbiont > symbiosis signalling pathway > symbiosis factor (VAPYRIN)

Organism: Trochodendron aralioides
Source: MapMan bin assignment (PLAZA 5.0)

Genes assigned to this bin (3):
- TAR281G0001
- TAR371G1251
- TAR623G1602

Identifier: 26.10.1.10
Parent bin: External stimuli response > symbiont > symbiosis signalling pathway
